Phosphatidylethanolamine biosynthesis in Corallococcus terminator

Class: Phospholipid metabolism. Proteins placed by automatic annotation (unreviewed entries).

Sub-pathway: phosphatidylethanolamine from CDP-diacylglycerol
Step 2 of 2: phosphatidylserine decarboxylase (EC 4.1.1.65). Genes: psd (D7V88_17770, A0A3A8IV64)
  a 1,2-diacyl-sn-glycero-3-phospho-L-serine + H(+) = a 1,2-diacyl-sn-glycero-3-phosphoethanolamine + CO2 [RHEA:20828]
